Organism: Dehalobacterium formicoaceticum DMC, genome GCF_002224645.1 (Clostridia); 39 of 67 orthologous groups of one pathway present.

- DusA, tRNA-dihydrouridine synthase (COG0042; EC 1.3.1.91): CEQ75_RS05395 (WP_089609429.1, 317 aa)
- MiaA, tRNA A37 N6-isopentenylltransferase MiaA (COG0324; EC 2.5.1.75): CEQ75_RS13115 (WP_089611317.1, 322 aa)
- MiaB, tRNA A37 methylthiotransferase MiaB (COG0621; EC 2.8.4.3): CEQ75_RS00275 (WP_242965335.1, 443 aa), CEQ75_RS12995 (WP_089611272.1, 440 aa), CEQ75_RS13095 (WP_089611311.1, 440 aa)
- TsaB, tRNA A37 threonylcarbamoyladenosine modification protein TsaB (COG1214): CEQ75_RS01285 (WP_089608733.1, 237 aa)
- TsaD, tRNA A37 threonylcarbamoyltransferase TsaD (COG0533; EC 2.3.1.234): CEQ75_RS01275 (WP_198306685.1, 340 aa), CEQ75_RS13185 (WP_089611338.1, 316 aa)
- TsaE, tRNA A37 threonylcarbamoyladenosine biosynthesis protein TsaE (COG0802): CEQ75_RS01290 (WP_198306601.1, 161 aa)
- TcdA, tRNA A37 threonylcarbamoyladenosine dehydratase (COG1179): CEQ75_RS07670 (WP_089609809.1, 243 aa)
- TrmB, tRNA G46 N7-methylase TrmB (COG0220; EC 2.1.1.33): CEQ75_RS07725 (WP_089609816.1, 215 aa)
- MnmA, tRNA U34 2-thiouridine synthase MnmA/TrmU, contains the PP-loop ATPase domain (COG0482; EC 2.8.1.13): CEQ75_RS13500 (WP_089611447.1, 360 aa)
- MnmE, tRNA U34 5-carboxymethylaminomethyl modifying GTPase MnmE/TrmE (COG0486): CEQ75_RS03550 (WP_089609105.1, 460 aa)
- MnmG, tRNA U34 5-carboxymethylaminomethyl modifying enzyme MnmG/GidA (COG0445): CEQ75_RS03555 (WP_089612484.1, 634 aa)
- PcnB, tRNA nucleotidyltransferase/poly(A) polymerase (COG0617; EC 2.7.7.72): CEQ75_RS03680 (WP_198306620.1, 440 aa), CEQ75_RS12605 (WP_089611131.1, 872 aa)
- QueA, S-adenosylmethionine:tRNA-ribosyltransferase-isomerase (queuine synthetase) (COG0809; EC 2.4.99.17): CEQ75_RS13590 (WP_089611474.1, 340 aa)
- QueC, 7-cyano-7-deazaguanine synthase (queuosine biosynthesis) (COG0603; EC 6.3.4.20): CEQ75_RS17520 (WP_089612694.1, 222 aa)
- QueD, 6-pyruvoyl-tetrahydropterin synthase (COG0720; EC 4.1.2.50): CEQ75_RS14565 (WP_089611824.1, 124 aa)
- QueE, 7-carboxy-7-deazaguanine synthase NrdG/QueE (COG0602; EC:4.3.99.3): CEQ75_RS08625 (WP_089609972.1, 159 aa), CEQ75_RS14560 (WP_089611822.1, 245 aa)
- QueFC, NADPH-dependent 7-cyano-7-deazaguanine reductase QueF, C-terminal domain (COG0780; EC 1.7.1.13): CEQ75_RS13930 (WP_089611582.1, 155 aa)
- QueG, Epoxyqueuosine reductase QueG (queuosine biosynthesis) (COG1600; EC 1.17.99.6): CEQ75_RS01695 (WP_089608804.1, 375 aa), CEQ75_RS03965 (WP_157677319.1, 229 aa), CEQ75_RS08290 (WP_089609915.1, 248 aa), CEQ75_RS08960 (WP_089610026.1, 271 aa)
- Gcd14, tRNA A58 N-methylase Trm61 (COG2519; EC 2.1.1.220): CEQ75_RS12415 (WP_242965172.1, 198 aa)
- SpoU, tRNA G18 (ribose-2'-O)-methylase SpoU (COG0566; EC 2.1.1.34): CEQ75_RS13730 (WP_089611518.1, 276 aa)
- TadA, tRNA(Arg) A34 adenosine deaminase TadA (COG0590; EC 3.5.4.33): CEQ75_RS03455 (WP_089609093.1, 148 aa)
- RluF, tRNA(Tyr)-35 pseudouridylate synthase RluF (COG1187): CEQ75_RS12675 (WP_089611154.1, 247 aa)
- Tgt, Queuine/archaeosine tRNA-ribosyltransferase (COG0343; EC 2.4.2.29): CEQ75_RS13585 (WP_089611472.1, 369 aa)
- TilS, tRNA(Ile)-lysidine synthase TilS/MesJ or tRNA-C32 2-thiocytidine synthase TtcA (COG0037; EC 6.3.4.19;EC 2.8.1.-): CEQ75_RS12335 (WP_242965169.1, 242 aa)
- Trm4, tRNA-C34 or C48 C5-methylase Trm4/Trm9 (COG0144; EC:2.1.1.229;EC 2.1.1.-): CEQ75_RS09525 (WP_089610135.1, 462 aa)
- TrmA, tRNA/tmRNA/rRNA uracil-C5-methylase, TrmA/RlmC/RlmD family (COG2265; EC 2.1.1.35;EC 2.1.1.189;EC 2.1.1.190): CEQ75_RS12515 (WP_157677454.1, 294 aa), CEQ75_RS16975 (WP_157677518.1, 459 aa)
- TrmFO, Folate-dependent tRNA-U54 methylase TrmFO/GidA (COG1206; EC 2.1.1.74): CEQ75_RS18950 (WP_089610218.1, 489 aa)
- Dcm, tRNA-C38 C5-methylase DNMT2/TRDMT1 (COG0270; EC 2.1.1.204): CEQ75_RS00750 (WP_198306598.1, 752 aa)
- CmoM, tRNA-U34 5-carboxymethoxyuridine methylase CmoM (COG2227; EC:2.1.1.-): CEQ75_RS16235 (WP_089612129.1, 252 aa)
- TapT, tRNA-U47 aminocarboxypropyltransferase TapT (COG1187; EC:2.5.1.25): CEQ75_RS12675 (WP_089611154.1, 247 aa)
- TrmK, tRNA-A22 N1-methylase (COG2384; EC 2.1.1.217): CEQ75_RS06480 (WP_157677351.1, 230 aa)
- TrmL, tRNA(Leu) C34 or U34 (ribose-2'-O)-methylase TrmL, contains SPOUT domain (COG0219; EC 2.1.1.207): CEQ75_RS16230 (WP_198306739.1, 154 aa)
- TrmN6, tRNA1(Val) A37 N6-methylase TrmN6 (COG4123; EC 2.1.1.223): CEQ75_RS02385 (WP_089608922.1, 252 aa)
- TrmO, tRNA (Thr-GGU) A37 N6-methylase (COG1720; EC 2.1.1.-): CEQ75_RS01640 (WP_089608794.1, 226 aa)
- TrmR, tRNA 5-hydroxyU34 O-methylase TrmR/YrrM (COG4122; EC 2.1.1.-): CEQ75_RS13440 (WP_089611429.1, 209 aa)
- Trm14, tRNA-G6 N2-methylase Trm14 (COG0116; EC 2.1.1.256): CEQ75_RS07720 (WP_089612547.1, 388 aa)
- TruA, tRNA-U38,U39,U40 pseudouridine synthase TruA (COG0101; EC 5.4.99.12): CEQ75_RS05885 (WP_089609502.1, 246 aa)
- TruB, tRNA-U55 pseudouridine synthase TruB (COG0130; EC 5.4.99.25): CEQ75_RS12905 (WP_089611241.1, 300 aa)
- Tyw1, Wyosine [tRNA(Phe)-imidazoG37] synthetase (COG0731; EC 4.1.3.44): CEQ75_RS08135 (WP_089609887.1, 240 aa)
Not found in this genome: MiaE (COG4445), TsaC (COG0009), Bud32 (COG3642), Pcc1 (COG2892), Trm11 (COG1041), TrmD (COG0336), MnmC (COG4121), CCA1 (COG1746), Cgi121 (COG1617), Pus10 (COG1258), SEN2 (COG1676), SelU (COG2603), Tan1 (COG1818), Thg1 (COG4021), TiaS (COG1571), TmcA (COG1444), TmcAL (COG1323), Trl1 (COG5324), Trm5 (COG2520), Trm7 (COG0293), TrmJ (COG0565), CmoB (COG0500), TrmY (COG1901), Trm1 (COG1867), Trm10 (COG2419), TruD (COG0585), Tyw3 (COG1590),  (COG2117)

Pathway or system: tRNA modification.
